Thiamine metabolism - Bacillus infantis
KEGG pathway bif00730
Organism: Bacillus infantis (Prokaryotes > Bacteria > Bacilli > Bacillus)
The steps and any description are KEGG's general ones. This genome's genes are matched to them by orthology.
Class: Metabolism > Metabolism of cofactors and vitamins

Thiamine salvage pathway, HMP/HET => TMP (module M00899, complete in this genome):
1) 5-(2-Hydroxyethyl)-4-methylthiazole => 4-Methyl-5-(2-phosphooxyethyl)thiazole. ATP + 5-(2-Hydroxyethyl)-4-methylthiazole <=> ADP + 4-Methyl-5-(2-phosphooxyethyl)thiazole (R04448, EC 2.7.1.50). Catalysed by hydroxyethylthiazole kinase: N288_13075.
2) New starting compound: 4-Amino-5-hydroxymethyl-2-methylpyrimidine => 4-Amino-2-methyl-5-(phosphooxymethyl)pyrimidine. ATP + 4-Amino-5-hydroxymethyl-2-methylpyrimidine <=> ADP + 4-Amino-2-methyl-5-(phosphooxymethyl)pyrimidine (R03471, EC 2.7.1.49). Catalysed by hydroxymethylpyrimidine/phosphomethylpyrimidine kinase: N288_13070.
3) 4-Amino-2-methyl-5-(phosphooxymethyl)pyrimidine => 4-Amino-5-hydroxymethyl-2-methylpyrimidine diphosphate. ATP + 4-Amino-2-methyl-5-(phosphooxymethyl)pyrimidine <=> ADP + 4-Amino-5-hydroxymethyl-2-methylpyrimidine diphosphate (R04509, EC 2.7.4.7). Catalysed by hydroxymethylpyrimidine/phosphomethylpyrimidine kinase: N288_13070.
4) 4-Amino-5-hydroxymethyl-2-methylpyrimidine diphosphate + 4-Methyl-5-(2-phosphooxyethyl)thiazole => Thiamin monophosphate. 4-Amino-5-hydroxymethyl-2-methylpyrimidine diphosphate + 4-Methyl-5-(2-phosphooxyethyl)thiazole <=> Diphosphate + Thiamin monophosphate (R03223, EC 2.5.1.3). Catalysed by thiamine-phosphate pyrophosphorylase: thiE (N288_13065).

Thiamine biosynthesis, prokaryotes, AIR (+ DXP/glycine) => TMP/TPP (module M00895, partly present):
1) Sulfur-carrier protein => Adenylyl-[sulfur-carrier protein]. Reaction R07459. No gene is listed for this step.
2) Adenylyl-[sulfur-carrier protein] => Thiocarboxy-[sulfur-carrier protein]. [Enzyme]-S-sulfanylcysteine + Adenylyl-[sulfur-carrier protein] + Reduced acceptor <=> AMP + Thiocarboxy-[sulfur-carrier protein] + [Enzyme]-cysteine + Acceptor (R07461, EC 2.8.1.4). Catalysed by tRNA uracil 4-sulfurtransferase: N288_19815.
3) New starting compound: Glycine => Iminoglycine. Glycine + Oxygen <=> Iminoglycine + Hydrogen peroxide (R07463, EC 1.4.3.19). Catalysed by glycine oxidase: N288_03130.
4) 1-Deoxy-D-xylulose 5-phosphate + Iminoglycine + Thiocarboxy-[sulfur-carrier protein] => 2-[(2R,5Z)-2-Carboxy-4-methylthiazol-5(2H)-ylidene]ethyl phosphate. 1-Deoxy-D-xylulose 5-phosphate + Iminoglycine + Thiocarboxy-[sulfur-carrier protein] <=> 2-[(2R,5Z)-2-Carboxy-4-methylthiazol-5(2H)-ylidene]ethyl phosphate + Sulfur-carrier protein + 2 H2O (R10247, EC 2.8.1.10). Catalysed by thiazole synthase: N288_03140.
5) 2-[(2R,5Z)-2-Carboxy-4-methylthiazol-5(2H)-ylidene]ethyl phosphate <=> 2-(2-Carboxy-4-methylthiazol-5-yl)ethyl phosphate (R09977, EC 5.3.99.10). Catalysed by thiazole tautomerase (transcriptional regulator TenI): N288_03125.
6) New starting compound: Aminoimidazole ribotide => 4-Amino-2-methyl-5-(phosphooxymethyl)pyrimidine. Aminoimidazole ribotide + S-Adenosyl-L-methionine <=> 4-Amino-2-methyl-5-(phosphooxymethyl)pyrimidine + 5'-Deoxyadenosine + L-Methionine + Formate + CO (R03472, EC 4.1.99.17). Catalysed by phosphomethylpyrimidine synthase: N288_06750.
7) 4-Amino-2-methyl-5-(phosphooxymethyl)pyrimidine => 4-Amino-5-hydroxymethyl-2-methylpyrimidine diphosphate. Reaction R04509 (N288_13070), as in step 3 of module M00899.
8) 4-Amino-5-hydroxymethyl-2-methylpyrimidine diphosphate + 2-(2-Carboxy-4-methylthiazol-5-yl)ethyl phosphate => Thiamin monophosphate. 4-Amino-5-hydroxymethyl-2-methylpyrimidine diphosphate + 2-(2-Carboxy-4-methylthiazol-5-yl)ethyl phosphate <=> Thiamin monophosphate + Diphosphate + CO2 (R10712, EC 2.5.1.3). Catalysed by thiamine-phosphate pyrophosphorylase: thiE.
9) Thiamin monophosphate => Thiamin diphosphate. Reaction R00617. No gene is listed for this step.

Further reactions:
Thiamin monophosphate => Thiamine. Thiamin monophosphate + H2O <=> Thiamine + Orthophosphate (R02135, EC 3.1.3.1, 3.1.3.100). Catalysed by alkaline phosphatase: N288_25580; ribosome biogenesis GTPase / thiamine phosphate phosphatase: N288_16270, N288_09440.
Thiamine => Thiamin diphosphate. ATP + Thiamine <=> AMP + Thiamin diphosphate (R00619, EC 2.7.6.2). Catalysed by thiamine pyrophosphokinase: N288_09450.
Thiamin diphosphate => Thiamin monophosphate. Thiamin diphosphate + H2O <=> Thiamin monophosphate + Orthophosphate (R00615, EC 3.6.1.-). Catalysed by ribosome biogenesis GTPase / thiamine phosphate phosphatase: N288_16270, N288_09440.
Thiamin diphosphate => Thiamin triphosphate. Thiamin diphosphate + ADP <=> Thiamin triphosphate + AMP (R11319, EC 2.7.4.3). Catalysed by adenylate kinase: N288_00845.
D-Glyceraldehyde 3-phosphate + Pyruvate => 1-Deoxy-D-xylulose 5-phosphate. Pyruvate + D-Glyceraldehyde 3-phosphate <=> 1-Deoxy-D-xylulose 5-phosphate + CO2 (R05636, EC 2.2.1.7). Catalysed by 1-deoxy-D-xylulose-5-phosphate synthase: N288_17805.
[Enzyme]-cysteine + L-Cysteine => [Enzyme]-S-sulfanylcysteine. [Enzyme]-cysteine + L-Cysteine <=> [Enzyme]-S-sulfanylcysteine + L-Alanine (R07460, EC 2.8.1.7). Catalysed by cysteine desulfurase: N288_18780, N288_18960, N288_19820.

Modules complete in this genome:
Thiamine salvage pathway, HMP/HET => TMP (M00899)
